Organism: Lineolata rhizophorae. Proteins placed by automatic annotation (unreviewed entries).

Sub-pathway: (S)-malate from isocitrate
Step 2 of 2: malate synthase (EC 2.3.3.9). Genes: BDY21DRAFT_366970 (A0A6A6NNX9)
  glyoxylate + acetyl-CoA + H2O = (S)-malate + CoA + H(+) [RHEA:18181]

Pathway: glyoxylate cycle (carbohydrate metabolism) in Lineolata rhizophorae.
